RNA biosynthesis > RNA polymerase II-dependent transcription > RNA polymerase-II phosphorylation/dephosphorylation > CTDK-I protein kinase complex
Zea mays, MapMan bin assignment (PLAZA 5.0)

Identifier: 15.3.2.1
Parent bin: RNA biosynthesis > RNA polymerase II-dependent transcription > RNA polymerase-II phosphorylation/dephosphorylation
Child terms with annotated genes: RNA biosynthesis > RNA polymerase II-dependent transcription > RNA polymerase-II phosphorylation/dephosphorylation > CTDK-I protein kinase complex > catalytic component CDKC-1/CTK1 (4); RNA biosynthesis > RNA polymerase II-dependent transcription > RNA polymerase-II phosphorylation/dephosphorylation > CTDK-I protein kinase complex > T-class cyclin regulatory component (3)

RNA biosynthesis > RNA polymerase II-dependent transcription > RNA polymerase-II phosphorylation/dephosphorylation > CTDK-I protein kinase complex > catalytic component CDKC-1/CTK1 (4):
- Zm00001eb367750
- LOC100283405 (cell division cycle 2-related protein kinase 7)
- LOC100279243 (putative cyclin-dependent protein kinase C family protein)
- LOC103625921 (cyclin-dependent kinase C-2)

RNA biosynthesis > RNA polymerase II-dependent transcription > RNA polymerase-II phosphorylation/dephosphorylation > CTDK-I protein kinase complex > T-class cyclin regulatory component (3):
- LOC100217076 (uncharacterized LOC100217076)
- LOC100384646 (uncharacterized LOC100384646)
- LOC103630860 (cyclin-T1-3)
